One subsystem of Hypericibacter-adhaerens (paromita98/RECONSTRUCTION-OF-GENOME-SCALE-METABOLIC-MODEL), a genome-scale metabolic model of Hypericibacter adhaerens: 3 reactions and 1 gene.

reaction | equation | compartment | EC | gene rule | PMID
rxn04674 | S-Adenosyl-L-methionine + Demethylphylloquinone -> H+ + S-Adenosyl-homocysteine + Vitamin K1 | cytosol | 2.1.1.163 | NZ_CP042582_1_5861516_5860770 | -
S-adenosylmethione:2-demthylmenaquinole methyltransferase (menaquinone 8) | S-Adenosyl-L-methionine + 2-Demethylmenaquinol 8 -> H+ + S-Adenosyl-homocysteine + Menaquinol 8 | cytosol | 2.1.1.163 | NZ_CP042582_1_5861516_5860770 | -
RXN-9220 | S-Adenosyl-L-methionine + 2-[(2E,6E,10E,14E,18E)-3,7,11,15,19,23-hexamethyltetracosa-2,6,10,14,18,22-hexaen-1-yl]naphthalene-1,4-diol -> H+ + S-Adenosyl-homocysteine + Menaquinol6 | cytosol | 2.1.1.163 | NZ_CP042582_1_5861516_5860770 | -

Subsystem: menaquinol-4 biosynthesis I